Protein lipoylation via endogenous pathway in Leifsonia naganoensis

Class: Protein modification. Proteins placed by automatic annotation (unreviewed entries).

Sub-pathway: protein N(6)-(lipoyl)lysine from octanoyl-[acyl-carrier-protein]
Step 1 of 2: lipoyl(octanoyl) transferase (EC 2.3.1.181). Genes: lipB (HNR14_003401, A0A853DY64)
  octanoyl-[ACP] + L-lysyl-[protein] = N(6)-octanoyl-L-lysyl-[protein] + holo-[ACP] + H(+) [RHEA:17665]
Step 2 of 2: lipoyl synthase (EC 2.8.1.8). Genes: lipA (HNR14_003400, A0A853DVC3)
  [[Fe-S] cluster scaffold protein carrying a second [4Fe-4S](2+) cluster] + N(6)-octanoyl-L-lysyl-[protein] + 2 oxidized [2Fe-2S]-[ferredoxin] + 2 S-adenosyl-L-methionine + 4 H(+) = [[Fe-S] cluster scaffold protein] + N(6)-[(R)-dihydrolipoyl]-L-lysyl-[protein] + 4 Fe(3+) + 2 hydrogen sulfide + 2 5'-deoxyadenosine + 2 L-methionine + 2 reduced [2Fe-2S]-[ferredoxin] [RHEA:16585]
